# Photosynthesis > photophosphorylation > photosystem I > assembly and maintenance > assembly factor (PSA3)

Organism: Cenchrus purpureus
Source: MapMan bin assignment (PLAZA 5.0)

Genes assigned to this bin (3):
- GWHGAORA006107
- GWHGAORA006129
- GWHGAORA049747

Identifier: 1.1.4.3.8
Parent bin: Photosynthesis > photophosphorylation > photosystem I > assembly and maintenance
